L-proline biosynthesis in Paraprevotella xylaniphila YIT 11841

Class: Amino-acid biosynthesis. Proteins placed by automatic annotation (unreviewed entries).

Sub-pathway: L-glutamate 5-semialdehyde from L-glutamate
Step 1 of 2: glutamate 5-kinase (EC 2.7.2.11). Genes: proB (HMPREF9442_00834, F3QRN0)
  L-glutamate + ATP = L-glutamyl 5-phosphate + ADP [RHEA:14877]
Step 2 of 2: glutamate-5-semialdehyde dehydrogenase (EC 1.2.1.41). Genes: proA (HMPREF9442_00835, F3QRN1)
  L-glutamate 5-semialdehyde + phosphate + NADP(+) = L-glutamyl 5-phosphate + NADPH + H(+) [RHEA:19541]

Sub-pathway: L-proline from L-glutamate 5-semialdehyde
Step 1 of 1: pyrroline-5-carboxylate reductase (EC 1.5.1.2). Genes: proC (HMPREF9442_00833, F3QRM9)
  L-proline + NAD(+) = (S)-1-pyrroline-5-carboxylate + NADH + 2 H(+) [RHEA:14105]
  L-proline + NADP(+) = (S)-1-pyrroline-5-carboxylate + NADPH + 2 H(+) [RHEA:14109]
